Fructose and mannose metabolism in Bacteroides faecis ERR2221133
Subsystem of AGORA2 Bacteroides faecis ERR2221133, a genome-scale metabolic model of Bacteroides faecis ERR2221133, version 2.01. It holds 18 reactions and 24 genes.

- D-Fructose 1-phosphate <-> Dihydroxyacetone phosphate + D-Glyceraldehyde in the cytosol. D-Fructose 1-Phosphate D-Glyceraldehyde-3-Phosphate-Lyase (EC 4.1.2.13), encoded by ERR2221133.contigs.RAST.CDS.4857.
- L-Fuculose 1-phosphate <-> Dihydroxyacetone phosphate + (S)-lactaldehyde in the cytosol. L-fuculose 1-phosphate aldolase (EC 4.1.2.17), encoded by ERR2221133.contigs.RAST.CDS.2605.
- L-Rhamnulose 1-phosphate <-> Dihydroxyacetone phosphate + (S)-lactaldehyde in the cytosol. Rhamnulose-1-phosphate aldolase (EC 4.1.2.19), encoded by ERR2221133.contigs.RAST.CDS.994.
- L-fucose <-> L-fuculose in the cytosol. L-fucose isomerase (EC 5.3.1.25), encoded by ERR2221133.contigs.RAST.CDS.2604.
- ATP + L-fuculose -> ADP + L-Fuculose 1-phosphate + H+ in the cytosol. L-fuculokinase (EC 2.7.1.51), encoded by ERR2221133.contigs.RAST.CDS.2606.
- ATP + D-Mannose -> ADP + H+ + D-Mannose 6-phosphate in the cytosol. Hexokinase (D-Mannose:ATP) (EC 2.7.1.1, 2.7.1.7), no gene assigned.
- D-Mannose 6-phosphate <-> D-Fructose 6-phosphate in the cytosol. Mannose-6-Phosphate Isomerase (EC 5.3.1.8), encoded by ERR2221133.contigs.RAST.CDS.2853.
- D-Mannose 1-phosphate <-> D-Mannose 6-phosphate in the cytosol. Phosphomannomutase (EC 5.4.2.8), encoded by ERR2221133.contigs.RAST.CDS.4107.
- GTP + H+ + D-Mannose 1-phosphate -> GDP-alpha-D-mannose(2-) + Diphosphate in the cytosol. mannose-1-phosphate guanylyltransferase (EC 2.7.7.13), encoded by ERR2221133.contigs.RAST.CDS.2475.
- GDP-alpha-D-mannose(2-) -> GDP-4-dehydro-6-deoxy-alpha-D-mannose(2-) + H2O in the cytosol. GDP-D-Mannose Dehydratase (EC 4.2.1.47), encoded by ERR2221133.contigs.RAST.CDS.1190.
- GDP-4-dehydro-6-deoxy-alpha-D-mannose(2-) + H+ + NADPH -> GDP-L-fucose(2-) + NADP+ in the cytosol. GDP-L-Fucose Synthase (EC 1.1.1.271), encoded by ERR2221133.contigs.RAST.CDS.1191.
- GDP + H+ + D-Mannose 1-phosphate -> GDP-alpha-D-mannose(2-) + phosphate in the cytosol. Mannose-1-Phosphate Guanylyltransferase (GDP) (EC 2.7.7.22), encoded by ERR2221133.contigs.RAST.CDS.320 or ERR2221133.contigs.RAST.CDS.1444 or ERR2221133.contigs.RAST.CDS.319 or ERR2221133.contigs.RAST.CDS.3458.
- H2O + mannotriose (beta-1,4) <-> D-Galactose + Melibiose in the cytosol. Alpha-galactosidase (EC 3.2.1.22), encoded by ERR2221133.contigs.RAST.CDS.3029 or ERR2221133.contigs.RAST.CDS.3031 or ERR2221133.contigs.RAST.CDS.1289 or ERR2221133.contigs.RAST.CDS.3089.
- L-Rhamnose <-> L-Rhamnulose in the cytosol. L-rhamnose isomerase (EC 5.3.1.14), encoded by ERR2221133.contigs.RAST.CDS.992.
- ATP + L-Rhamnulose -> ADP + H+ + L-Rhamnulose 1-phosphate in the cytosol. rhamnulokinase (EC 2.7.1.5), encoded by ERR2221133.contigs.RAST.CDS.991.
- NAD+ + D-glucitol -> D-Fructose + H+ + NADH in the cytosol. D-Sorbitol Dehydrogenase (D-Fructose Producing) (EC 1.1.1.14, 1.1.1.15), encoded by ERR2221133.contigs.RAST.CDS.4483.
- ATP + D-Fructose -> ADP + D-Fructose 6-phosphate + H+ in the cytosol. Hexokinase (D-Fructose:ATP) (EC 2.7.1.1, 2.7.1.4), encoded by ERR2221133.contigs.RAST.CDS.810 or ERR2221133.contigs.RAST.CDS.4791.
- D-glucose <-> D-Fructose in the cytosol. xylose isomerase (EC 5.3.1.5), encoded by ERR2221133.contigs.RAST.CDS.3760.